Valine, leucine and isoleucine degradation - Methylocystis sp. MJC1
KEGG pathway memc00280
Organism: Methylocystis sp. MJC1 (Prokaryotes > Bacteria > Alphaproteobacteria > Methylocystis)
Genes are placed on KEGG's reference pathway by orthology. The organism may not use every step.
Only part of this genome's gene assignments is listed here.
Class: Metabolism > Amino acid metabolism

[Leucine degradation, leucine => acetoacetate + acetyl-CoA (module M00036, complete in this genome)]
Step 1: L-Leucine <=> 4-Methyl-2-oxopentanoate. L-Leucine + 2-Oxoglutarate <=> 4-Methyl-2-oxopentanoate + L-Glutamate (R01090, EC 2.6.1.42). Catalysed by branched-chain amino acid aminotransferase: OGR47_06465, OGR47_09920.
Step 2: 4-Methyl-2-oxopentanoate + Enzyme N6-(lipoyl)lysine => [Dihydrolipoyllysine-residue (2-methylpropanoyl)transferase] S-(3-methylbutanoyl)dihydrolipoyllysine. 4-Methyl-2-oxopentanoate + Thiamin diphosphate <=> 3-Methyl-1-hydroxybutyl-ThPP + CO2 (R07601, EC 1.2.4.4). Catalysed by 2-oxoisovalerate dehydrogenase E1 component subunit alpha: pdhA (OGR47_15675); 2-oxoisovalerate dehydrogenase E1 component subunit beta: OGR47_15680. Then: 3-Methyl-1-hydroxybutyl-ThPP + Enzyme N6-(lipoyl)lysine <=> [Dihydrolipoyllysine-residue (2-methylpropanoyl)transferase] S-(3-methylbutanoyl)dihydrolipoyllysine + Thiamin diphosphate (R07602, EC 1.2.4.4). Catalysed by 2-oxoisovalerate dehydrogenase E1 component subunit alpha: pdhA; 2-oxoisovalerate dehydrogenase E1 component subunit beta: OGR47_15680.
Step 3: [Dihydrolipoyllysine-residue (2-methylpropanoyl)transferase] S-(3-methylbutanoyl)dihydrolipoyllysine => 3-Methylbutanoyl-CoA + Enzyme N6-(dihydrolipoyl)lysine. 3-Methylbutanoyl-CoA + Enzyme N6-(dihydrolipoyl)lysine <=> CoA + [Dihydrolipoyllysine-residue (2-methylpropanoyl)transferase] S-(3-methylbutanoyl)dihydrolipoyllysine (R04097, EC 2.3.1.168). Catalysed by 2-oxoisovalerate dehydrogenase E2 component (dihydrolipoyl transacylase): OGR47_15685.
Step 4: Enzyme N6-(dihydrolipoyl)lysine => Enzyme N6-(lipoyl)lysine. Enzyme N6-(dihydrolipoyl)lysine + NAD+ <=> Enzyme N6-(lipoyl)lysine + NADH + H+ (R07618, EC 1.8.1.4). Catalysed by dihydrolipoyl dehydrogenase: lpdA (OGR47_05730), lpdA (OGR47_14750).
Step 5: From the product of step 3: 3-Methylbutanoyl-CoA => 3-Methylcrotonyl-CoA. 3-Methylbutanoyl-CoA + FAD <=> 3-Methylcrotonyl-CoA + FADH2 (R04095, EC 1.3.8.4, 1.3.8.7). Catalysed by acyl-CoA dehydrogenase: OGR47_04475, OGR47_06450; isovaleryl-CoA dehydrogenase: OGR47_15630.
Step 6: 3-Methylcrotonyl-CoA => 3-Methylglutaconyl-CoA. ATP + 3-Methylcrotonyl-CoA + HCO3- <=> ADP + Orthophosphate + 3-Methylglutaconyl-CoA (R04138, EC 6.4.1.4). Catalysed by 3-methylcrotonyl-CoA carboxylase alpha subunit: OGR47_15645; 3-methylcrotonyl-CoA carboxylase beta subunit: OGR47_15635.
Step 7: 3-Methylglutaconyl-CoA <=> (S)-3-Hydroxy-3-methylglutaryl-CoA. (S)-3-Hydroxy-3-methylglutaryl-CoA <=> 3-Methylglutaconyl-CoA + H2O (R02085, EC 4.2.1.18). Catalysed by methylglutaconyl-CoA hydratase: OGR47_04460, OGR47_15640.
Step 8: (S)-3-Hydroxy-3-methylglutaryl-CoA => Acetoacetate. (S)-3-Hydroxy-3-methylglutaryl-CoA <=> Acetyl-CoA + Acetoacetate (R01360, EC 4.1.3.4). Catalysed by hydroxymethylglutaryl-CoA lyase: OGR47_15650.

[Propanoyl-CoA metabolism, propanoyl-CoA => succinyl-CoA (module M00741, complete in this genome)]
Step 1: Propanoyl-CoA => (S)-Methylmalonyl-CoA. ATP + Propanoyl-CoA + HCO3- <=> ADP + Orthophosphate + (S)-Methylmalonyl-CoA (R01859, EC 6.4.1.3). Catalysed by propionyl-CoA carboxylase alpha subunit: OGR47_10610; propionyl-CoA carboxylase beta subunit: OGR47_17070.
Step 2: (S)-Methylmalonyl-CoA <=> (R)-Methylmalonyl-CoA. (R)-Methylmalonyl-CoA <=> (S)-Methylmalonyl-CoA (R02765, EC 5.1.99.1). Catalysed by methylmalonyl-CoA/ethylmalonyl-CoA epimerase: mce (OGR47_15110).
Step 3: (R)-Methylmalonyl-CoA <=> Succinyl-CoA (R00833, EC 5.4.99.2). Catalysed by methylmalonyl-CoA mutase: scpA (OGR47_16010), OGR47_16770.

[Further reactions]
- 3-Methyl-2-oxobutanoic acid + Thiamin diphosphate => 2-Methyl-1-hydroxypropyl-ThPP. 3-Methyl-2-oxobutanoic acid + Thiamin diphosphate <=> 2-Methyl-1-hydroxypropyl-ThPP + CO2 (R07599, EC 1.2.4.4). Catalysed by 2-oxoisovalerate dehydrogenase E1 component subunit alpha: pdhA; 2-oxoisovalerate dehydrogenase E1 component subunit beta: OGR47_15680.
- 2-Methyl-1-hydroxypropyl-ThPP + Enzyme N6-(lipoyl)lysine <=> [Dihydrolipoyllysine-residue (2-methylpropanoyl)transferase] S-(2-methylpropanoyl)dihydrolipoyllysine + Thiamin diphosphate (R07600, EC 1.2.4.4). Catalysed by 2-oxoisovalerate dehydrogenase E1 component subunit alpha: pdhA; 2-oxoisovalerate dehydrogenase E1 component subunit beta: OGR47_15680.
- (S)-3-Methyl-2-oxopentanoic acid + Thiamin diphosphate => 2-Methyl-1-hydroxybutyl-ThPP. (S)-3-Methyl-2-oxopentanoic acid + Thiamin diphosphate <=> 2-Methyl-1-hydroxybutyl-ThPP + CO2 (R07603, EC 1.2.4.4). Catalysed by 2-oxoisovalerate dehydrogenase E1 component subunit alpha: pdhA; 2-oxoisovalerate dehydrogenase E1 component subunit beta: OGR47_15680.
- Enzyme N6-(lipoyl)lysine + 2-Methyl-1-hydroxybutyl-ThPP => [Dihydrolipoyllysine-residue (2-methylpropanoyl)transferase] S-(2-methylbutanoyl)dihydrolipoyllysine + Thiamin diphosphate. 2-Methyl-1-hydroxybutyl-ThPP + Enzyme N6-(lipoyl)lysine <=> [Dihydrolipoyllysine-residue (2-methylpropanoyl)transferase] S-(2-methylbutanoyl)dihydrolipoyllysine + Thiamin diphosphate (R07604, EC 1.2.4.4). Catalysed by 2-oxoisovalerate dehydrogenase E1 component subunit alpha: pdhA; 2-oxoisovalerate dehydrogenase E1 component subunit beta: OGR47_15680.
- [Dihydrolipoyllysine-residue (2-methylpropanoyl)transferase] S-(2-methylbutanoyl)dihydrolipoyllysine => (S)-2-Methylbutanoyl-CoA + Enzyme N6-(dihydrolipoyl)lysine. (S)-2-Methylbutanoyl-CoA + Enzyme N6-(dihydrolipoyl)lysine <=> CoA + [Dihydrolipoyllysine-residue (2-methylpropanoyl)transferase] S-(2-methylbutanoyl)dihydrolipoyllysine (R03174, EC 2.3.1.168). Catalysed by 2-oxoisovalerate dehydrogenase E2 component (dihydrolipoyl transacylase): OGR47_15685.
- (S)-2-Methylbutanoyl-CoA => 2-Methylbut-2-enoyl-CoA. (S)-2-Methylbutanoyl-CoA + Acceptor <=> 2-Methylbut-2-enoyl-CoA + Reduced acceptor (R03172, EC 1.3.8.7). Catalysed by acyl-CoA dehydrogenase: OGR47_04475, OGR47_06450.
- 2-Methylbut-2-enoyl-CoA => (2S,3S)-3-Hydroxy-2-methylbutanoyl-CoA. (2S,3S)-3-Hydroxy-2-methylbutanoyl-CoA <=> 2-Methylbut-2-enoyl-CoA + H2O (R04204, EC 4.2.1.17). Catalysed by enoyl-CoA hydratase: OGR47_13060; 3-hydroxyacyl-CoA dehydrogenase / enoyl-CoA hydratase / 3-hydroxybutyryl-CoA epimerase: OGR47_02930.
- (2S,3S)-3-Hydroxy-2-methylbutanoyl-CoA <=> 2-Methylacetoacetyl-CoA. (2S,3S)-3-Hydroxy-2-methylbutanoyl-CoA + NAD+ <=> 2-Methylacetoacetyl-CoA + NADH + H+ (R04203, EC 1.1.1.35). Catalysed by 3-hydroxyacyl-CoA dehydrogenase / enoyl-CoA hydratase / 3-hydroxybutyryl-CoA epimerase: OGR47_02930.
- Acetyl-CoA <=> Acetoacetyl-CoA. 2 Acetyl-CoA <=> CoA + Acetoacetyl-CoA (R00238, EC 2.3.1.9). Catalysed by acetyl-CoA C-acetyltransferase: OGR47_02935, OGR47_03770, OGR47_15665.
- Acetyl-CoA + Acetoacetyl-CoA => (S)-3-Hydroxy-3-methylglutaryl-CoA. (S)-3-Hydroxy-3-methylglutaryl-CoA + CoA <=> Acetyl-CoA + H2O + Acetoacetyl-CoA (R01978, EC 2.3.3.10). Catalysed by hydroxymethylglutaryl-CoA synthase: OGR47_04455.
- [Dihydrolipoyllysine-residue (2-methylpropanoyl)transferase] S-(2-methylpropanoyl)dihydrolipoyllysine => 2-Methylpropanoyl-CoA + Enzyme N6-(dihydrolipoyl)lysine. 2-Methylpropanoyl-CoA + Enzyme N6-(dihydrolipoyl)lysine <=> CoA + [Dihydrolipoyllysine-residue (2-methylpropanoyl)transferase] S-(2-methylpropanoyl)dihydrolipoyllysine (R02662, EC 2.3.1.168). Catalysed by 2-oxoisovalerate dehydrogenase E2 component (dihydrolipoyl transacylase): OGR47_15685.
- 2-Methylpropanoyl-CoA => 2-Methylprop-2-enoyl-CoA. 2-Methylpropanoyl-CoA + Acceptor <=> 2-Methylprop-2-enoyl-CoA + Reduced acceptor (R02661, EC 1.3.8.7). Catalysed by acyl-CoA dehydrogenase: OGR47_04475, OGR47_06450.
- 2-Methylprop-2-enoyl-CoA => (S)-3-Hydroxyisobutyryl-CoA. 2-Methylprop-2-enoyl-CoA + H2O <=> (S)-3-Hydroxyisobutyryl-CoA (R04224, EC 4.2.1.17). Catalysed by enoyl-CoA hydratase: OGR47_13060; 3-hydroxyacyl-CoA dehydrogenase / enoyl-CoA hydratase / 3-hydroxybutyryl-CoA epimerase: OGR47_02930.
- (S)-3-Hydroxyisobutyrate <=> (S)-Methylmalonate semialdehyde. (S)-3-Hydroxyisobutyrate + NAD+ <=> (S)-Methylmalonate semialdehyde + NADH + H+ (R05066, EC 1.1.1.31). Catalysed by 3-hydroxyisobutyrate dehydrogenase: mmsB (OGR47_15600).
- (S)-Methylmalonate semialdehyde => Methylmalonate. (S)-Methylmalonate semialdehyde + NAD+ + H2O <=> Methylmalonate + NADH + H+ (R03869, EC 1.2.1.3). Catalysed by aldehyde dehydrogenase (NAD+): OGR47_04425.
- 3-Methylcrotonyl-CoA <=> 3-Hydroxyisovaleryl-CoA. 3-Hydroxyisovaleryl-CoA <=> 3-Methylcrotonyl-CoA + H2O (R04137, EC 4.2.1.17). Catalysed by enoyl-CoA hydratase: OGR47_13060; 3-hydroxyacyl-CoA dehydrogenase / enoyl-CoA hydratase / 3-hydroxybutyryl-CoA epimerase: OGR47_02930.
- Acetoacetate => Acetoacetyl-CoA. ATP + Acetoacetate + CoA <=> AMP + Diphosphate + Acetoacetyl-CoA (R01357, EC 6.2.1.16). Catalysed by acetoacetyl-CoA synthetase: OGR47_21140.
- L-Valine <=> 3-Methyl-2-oxobutanoic acid. L-Valine + 2-Oxoglutarate <=> 3-Methyl-2-oxobutanoic acid + L-Glutamate (R01214, EC 2.6.1.42). Catalysed by branched-chain amino acid aminotransferase: OGR47_06465, OGR47_09920.
- 2-Methyl-3-oxopropanoate => Propanoyl-CoA. 2-Methyl-3-oxopropanoate + CoA + NAD+ <=> Propanoyl-CoA + CO2 + NADH + H+ (R00922, EC 1.2.1.27). Catalysed by malonate-semialdehyde dehydrogenase (acetylating) / methylmalonate-semialdehyde dehydrogenase: OGR47_15605.
- L-Isoleucine <=> (S)-3-Methyl-2-oxopentanoic acid. L-Isoleucine + 2-Oxoglutarate <=> (S)-3-Methyl-2-oxopentanoic acid + L-Glutamate (R02199, EC 2.6.1.42). Catalysed by branched-chain amino acid aminotransferase: OGR47_06465, OGR47_09920.

[Modules complete in this genome]
- Leucine degradation, leucine => acetoacetate + acetyl-CoA (M00036)
- Propanoyl-CoA metabolism, propanoyl-CoA => succinyl-CoA (M00741)
